One subsystem of Gut microbiome atlas model msp_0240, a genome-scale metabolic model of unclassified Oscillospiraceae (metagenomic species pangenome msp_0240): 6 reactions.
The model file names no subsystems; reactions are grouped by the subsystem or pathway that their identifiers have in BiGG, VMH, KEGG or MetaCyc, so a group may be only a fragment of its pathway.

- 4-Carboxy-4-hydroxy-2-oxoadipate → Pyruvate + Oxaloacetate in the cytosol. 4-Hydroxy-4-carboxymethyl-2-oxoglutarate pyruvate-lyase (EC 4.1.3.17), no gene assigned.
- 2 Pyruvate → Parapyruvate in the cytosol. 4-Hydroxy-4-methyl-2-oxoglutarate pyruvate-lyase (EC 4.1.3.17), no gene assigned.
- NADPH + H+ + Acetoacetyl-CoA → NADP + (S)-3-Hydroxybutyryl-CoA in the cytosol. (S)-3-Hydroxybutanoyl-CoA:NADP+ oxidoreductase (EC 1.1.1.157), no gene assigned.
- H+ + 4-Carboxymuconolactone ⇌ CO2 + 3-oxoadipate-enol-lactone in the cytosol. 4-Carboxymuconolactone carboxy-lyase (EC 4.1.1.44), no gene assigned.
- H2O + 3-oxoadipate-enol-lactone → H+ + 3-Oxoadipate in the cytosol. 4-Carboxymethylbut-3-en-4-olide enol-lactonohydrolase (EC 3.1.1.24), no gene assigned.
- CoA + 3-Ketopimelyl-CoA → Acetyl-CoA + Glutaryl-CoA in the cytosol. dicarboxylate 3oxoacyl-coa thiolase (c7:0) (EC 2.3.1.-), no gene assigned.

Subsystem: Benzoate degradation